Organism: Mus musculus (translated from human by orthology)
Evidence: text mining, prediction, high-throughput screens or automatic expansion of pathway diagrams; not curated as such by hand

Text-mined or predicted regulation:
Transcription factors without a cited paper, each regulates transcription of [this gene product]: Ctcf, Nr3c1, Rad21 [ENCODE-proximal]; E2f1, Esr1, Foxa1, Sox2, Spi1, Stat1 [PAZAR, DoRothEA confidence D]; Foxj2 [ReMap, DoRothEA confidence D]

Target: Decr1
Identifier: Q9CQ62
Protein name: 2,4-dienoyl-CoA reductase [(3E)-enoyl-CoA-producing], mitochondrial